Organism: Mus musculus
Source: Rat Genome Database disease ontology annotations
Evidence codes: ISO sequence orthology

Genes annotated directly (1):
- Tspoap1 (TSPO associated protein 1): ISO from OMIM; ISO from ClinVar PMID:25741868

Disease: dystonia 22, juvenile-onset
A dystonia characterized by progressive, generalized dystonia associated with cognitive decline and cerebellar atrophy on brain imaging that has material basis in homozygous loss-of-function mutation in the TSPOAP1 gene (610764) on chromosome 17q22.
Identifier: DOID:0060966
Synonyms: DYT22JO
Parent terms: is a autosomal recessive disease; is a dystonia
